# Inositol phosphate metabolism - Bacillus anthracis H9401
KEGG pathway bax00562
Organism: Bacillus anthracis H9401 (Prokaryotes > Bacteria > Bacilli > Bacillus)
Projected from a reference pathway through KEGG orthologs, so not all of it need apply to this organism.
Class: Metabolism > Carbohydrate metabolism

Reactions
* 1D-myo-Inositol 3-phosphate => myo-Inositol. 1D-myo-Inositol 3-phosphate + H2O <=> myo-Inositol + Orthophosphate (R01187, EC 3.1.3.25). Catalysed by myo-inositol-1(or 4)-monophosphatase: H9401_3975.
* 1-Phosphatidyl-D-myo-inositol => Inositol 1-phosphate. 1-Phosphatidyl-D-myo-inositol + H2O <=> Inositol 1-phosphate + 1,2-Diacyl-sn-glycerol (R03332, EC 3.1.4.3, 4.6.1.13). Catalysed by phospholipase C: H9401_0648; 1-phosphatidylinositol phosphodiesterase: H9401_3705.
* Inositol 1-phosphate => myo-Inositol. Inositol 1-phosphate + H2O <=> myo-Inositol + Orthophosphate (R01185, EC 3.1.3.25). Catalysed by myo-inositol-1(or 4)-monophosphatase: H9401_3975.
* myo-Inositol <=> 2,4,6/3,5-Pentahydroxycyclohexanone. myo-Inositol + NAD+ <=> 2,4,6/3,5-Pentahydroxycyclohexanone + NADH + H+ (R01183, EC 1.1.1.18). Catalysed by myo-inositol 2-dehydrogenase / D-chiro-inositol 1-dehydrogenase: H9401_2386.
* 2,4,6/3,5-Pentahydroxycyclohexanone <=> 3D-3,5/4-Trihydroxycyclohexane-1,2-dione. 2,4,6/3,5-Pentahydroxycyclohexanone <=> 3D-3,5/4-Trihydroxycyclohexane-1,2-dione + H2O (R02782, EC 4.2.1.44). Catalysed by inosose dehydratase: H9401_2390.
* 3D-3,5/4-Trihydroxycyclohexane-1,2-dione => 5-Deoxy-D-glucuronate. 3D-3,5/4-Trihydroxycyclohexane-1,2-dione + H2O <=> 5-Deoxy-D-glucuronate (R08603, EC 3.7.1.22). Catalysed by 3D-(3,5/4)-trihydroxycyclohexane-1,2-dione acylhydrolase (decyclizing): H9401_2389.
* 5-Deoxy-D-glucuronate <=> 2-Deoxy-5-keto-D-gluconic acid (R08503, EC 5.3.1.30). Catalysed by 5-deoxy-glucuronate isomerase: H9401_2392.
* 2-Deoxy-5-keto-D-gluconic acid => 2-Deoxy-5-keto-D-gluconic acid 6-phosphate. 2-Deoxy-5-keto-D-gluconic acid + ATP <=> 2-Deoxy-5-keto-D-gluconic acid 6-phosphate + ADP (R05661, EC 2.7.1.92). Catalysed by 5-dehydro-2-deoxygluconokinase: H9401_2387.
* 3-Oxopropanoate => Acetyl-CoA. 3-Oxopropanoate + CoA + NAD+ <=> Acetyl-CoA + CO2 + NADH + H+ (R00705, EC 1.2.1.18, 1.2.1.27). Catalysed by malonate-semialdehyde dehydrogenase (acetylating) / methylmalonate-semialdehyde dehydrogenase: H9401_2234, H9401_2388.
* 3-Oxopropanoate => Acetyl-CoA. 3-Oxopropanoate + CoA + NADP+ <=> Acetyl-CoA + CO2 + NADPH + H+ (R00706, EC 1.2.1.18). Catalysed by malonate-semialdehyde dehydrogenase (acetylating) / methylmalonate-semialdehyde dehydrogenase: H9401_2234, H9401_2388.
* Glycerone phosphate => D-Glyceraldehyde 3-phosphate. D-Glyceraldehyde 3-phosphate <=> Glycerone phosphate (R01015, EC 5.3.1.1). Catalysed by triosephosphate isomerase (TIM): H9401_5117.
* myo-Inositol 4-phosphate => myo-Inositol. myo-Inositol 4-phosphate + H2O <=> myo-Inositol + Orthophosphate (R01186, EC 3.1.3.25). Catalysed by myo-inositol-1(or 4)-monophosphatase: H9401_3975.
* 1D-chiro-Inositol <=> 1-Keto-D-chiro-inositol. 1D-chiro-Inositol + NAD+ <=> 1-Keto-D-chiro-inositol + NADH + H+ (R09951, EC 1.1.1.369). Catalysed by myo-inositol 2-dehydrogenase / D-chiro-inositol 1-dehydrogenase: H9401_2386.

Compounds on the reference map, across all species
Acetyl-CoA; D-Glucose 6-phosphate; Glycerone phosphate; D-Glyceraldehyde 3-phosphate; myo-Inositol; D-Glucuronate; 3-Oxopropanoate; D-Tagaturonate; 1,2-Diacyl-sn-glycerol; 2,4,6/3,5-Pentahydroxycyclohexanone; Inositol 1-phosphate; 1-Phosphatidyl-D-myo-inositol; Phytic acid; 1D-myo-Inositol 1,4-bisphosphate; 1D-myo-Inositol 1,3,4-trisphosphate; D-myo-Inositol 1,4,5-trisphosphate; 1D-myo-Inositol 1,3,4,5-tetrakisphosphate; 1-Phosphatidyl-1D-myo-inositol 4-phosphate; 1D-myo-Inositol 1,3,4,5,6-pentakisphosphate; myo-Inositol 4-phosphate; D-Bornesitol; L-Bornesitol; 1D-myo-Inositol 3-phosphate; D-myo-Inositol 1,3-bisphosphate; D-myo-Inositol 3,4-bisphosphate; 3D-3,5/4-Trihydroxycyclohexane-1,2-dione; 1D-myo-Inositol 1,3,4,6-tetrakisphosphate; 1D-myo-Inositol 3,4,5,6-tetrakisphosphate; 1-Phosphatidyl-1D-myo-inositol 3-phosphate; D-myo-Inositol 1,2,4,5,6-pentakisphosphate; Inositol 1,2,3,5,6-pentakisphosphate; 1-Phosphatidyl-D-myo-inositol 4,5-bisphosphate; Phosphatidylinositol-3,4,5-trisphosphate; scyllo-Inositol; 2-Deoxy-5-keto-D-gluconic acid; 2-Deoxy-5-keto-D-gluconic acid 6-phosphate; 1-Diphosinositol pentakisphosphate; 5-PP-InsP5; 1-Phosphatidyl-1D-myo-inositol 3,4-bisphosphate; 1D-myo-Inositol 1,4,5,6-tetrakisphosphate; 1-Phosphatidyl-1D-myo-inositol 3,5-bisphosphate; 1-Phosphatidyl-1D-myo-inositol 5-phosphate; 5-Deoxy-D-glucuronate; CDP-1L-myo-inositol; Bis(1L-myo-inositol)-3,1'-phosphate 1-phosphate; 1D-chiro-Inositol; 1-Keto-D-chiro-inositol; 1D-myo-Inositol 1,5-bis(diphosphate) 2,3,4,6-tetrakisphosphate; 3-Dehydro-scyllo-inosose; 5-Dehydro-L-gluconate

Related pathways
* Glycolysis / Gluconeogenesis; Citrate cycle (TCA cycle); Pentose and glucuronate interconversions; Glycerophospholipid metabolism
